Kdo transfer to lipid IVA I

Organism: Corchorus capsularis
Source: CcapsularisCyc enzyme list, placed on PMN pathways by enzyme name (computationally predicted pathway/genome database)

Identifier: KDOSYN-PWY
Pathway class: Kdo Transfer to Lipid IVA
Linked pathways: lipid A disaccharide (E. coli) -> lipid IVA biosynthesis; α-Kdo-(2->4)-α-Kdo-(2->6)-lipid IVA (E. coli) -> (Kdo)2-lipid A biosynthesis (E. coli); CMP-3-deoxy-β-D-manno-octulosonate -> CMP-3-deoxy-D-manno-octulosonate biosynthesis; lipid IVA (E. coli) -> lipid IVA biosynthesis
Evidence in the reference record: experimental

Reactions in order:
1. CMP-3-deoxy-β-D-manno-octulosonate + lipid IVA (E. coli) => α-Kdo-(2→6)-lipid IVA (E. coli) + CMP + H+ (EC 2.4.99.12; KDOTRANS-RXN)
   enzyme: 3-deoxy-D-manno-octulosonic acid transferase, encoded by CCACVL1_12106
2. CMP-3-deoxy-β-D-manno-octulosonate + α-Kdo-(2→6)-lipid IVA (E. coli) => α-Kdo-(2->4)-α-Kdo-(2->6)-lipid IVA (E. coli) + CMP + H+ (EC 2.4.99.13; KDOTRANS2-RXN)
   enzyme: KDO transferase, encoded by CCACVL1_12106

Genes (1): CCACVL1_12106
